Ubiquinone biosynthesis in Cupriavidus necator N-1

Genome GCF_000219215.1 (Betaproteobacteria); 9 of 9 orthologous groups present.

- UbiC, Chorismate lyase (COG3161; EC 4.1.3.40): CNE_RS15235 (WP_013957990.1, 220 aa)
  chorismate = 4-hydroxybenzoate + pyruvate
- UbiA, 4-hydroxybenzoate polyprenyltransferase (COG0382; EC 2.5.1.39): CNE_RS14945 (WP_041228121.1, 285 aa)
  an all-trans-polyprenyl diphosphate + 4-hydroxybenzoate = a 4-hydroxy-3-(all-trans-polyprenyl)benzoate + diphosphate
- UbiD, 3-polyprenyl-4-hydroxybenzoate decarboxylase catalytic subunit (COG0043; EC 4.1.1.98): CNE_RS13435 (WP_013957649.1, 509 aa)
  a 4-hydroxy-3-(all-trans-polyprenyl)benzoate + H(+) = a 2-(all-trans-polyprenyl)phenol + CO2
- UbiX, 3-polyprenyl-4-hydroxybenzoate decarboxylase partner subunit (COG0163; EC 2.5.1.129): CNE_RS16035 (WP_013958137.1, 207 aa)
  dimethylallyl phosphate + FMNH2 = prenylated FMNH2 + phosphate
- UbiH, 2-polyprenyl-6-methoxyphenol hydroxylase (COG0654; EC 1.14.13.240): CNE_RS02590 (WP_013955585.1, 412 aa), CNE_RS02980 (WP_013955658.1, 417 aa), CNE_RS04235 (WP_013955908.1, 386 aa), CNE_RS11530 (WP_013957300.1, 784 aa), CNE_RS15975 (WP_013958125.1, 431 aa), CNE_RS19525 (WP_013951993.1, 407 aa), CNE_RS21510 (WP_013952385.1, 378 aa), CNE_RS22175 (WP_013952515.1, 404 aa), CNE_RS25595 (WP_013953197.1, 574 aa), CNE_RS28220 (WP_013953705.1, 773 aa), CNE_RS29080 (WP_013953877.1, 389 aa), CNE_RS30090 (WP_013954079.1, 560 aa), CNE_RS32340 (WP_013958954.1, 394 aa), CNE_RS36540 (WP_013959803.1, 394 aa), CNE_RS36685 (WP_013959834.1, 551 aa), CNE_RS36885 (WP_013954137.1, 591 aa), CNE_RS37110 (WP_013954186.1, 403 aa), CNE_RS40365 (WP_013959755.1, 374 aa)
  a 2-(all-trans-polyprenyl)phenol + NADPH + O2 + H(+) = a 3-(all-trans-polyprenyl)benzene-1,2-diol + NADP(+) + H2O
- AarF, Probable protein kinase of UbiI (COG0661): CNE_RS02305 (WP_013955536.1, 525 aa)
- UbiG, 2-polyprenyl-6-hydroxyphenol methylase (COG2227; EC 2.1.1.222): CNE_RS03890 (WP_013955841.1, 252 aa)
  a 3-(all-trans-polyprenyl)benzene-1,2-diol + S-adenosyl-L-methionine = a 2-methoxy-6-(all-trans-polyprenyl)phenol + S-adenosyl-L-homocysteine + H(+)
- COQ7, Demethoxyubiquinone hydroxylase (COG2941; EC 1.14.99.60): CNE_RS15735 (WP_013958083.1, 207 aa)
  a 5-methoxy-2-methyl-3-(all-trans-polyprenyl)benzene-1,4-diol + AH2 + O2 = a 3-demethylubiquinol + A + H2O
- COQ4, Ubiquinone biosynthesis protein COQ4 (COG5031; EC 4.1.1.130): CNE_RS05280 (WP_013956101.1, 241 aa)
  a 4-hydroxy-3-methoxy-5-(all-trans-polyprenyl)benzoate + H(+) = a 2-methoxy-6-(all-trans-polyprenyl)phenol + CO2
